# Thiamine metabolism - Tolypothrix sp. PCC 7910
KEGG pathway toq00730
Organism: Tolypothrix sp. PCC 7910 (Prokaryotes > Bacteria > Cyanobacteriota > Tolypothrix)
Derived from the reference map by orthology, which does not show that the pathway is active here.
Class: Metabolism > Metabolism of cofactors and vitamins

[Thiamine biosynthesis, prokaryotes, AIR (+ DXP/tyrosine) => TMP/TPP (module M00127, partly present)]
1) Sulfur-carrier protein => Adenylyl-[sulfur-carrier protein]. Reaction R07459. No gene is listed for this step.
2) Adenylyl-[sulfur-carrier protein] => Thiocarboxy-[sulfur-carrier protein]. Reaction R07461. No gene is listed for this step.
3) New starting compound: L-Tyrosine => Iminoglycine. Reaction R10246. No gene is listed for this step.
4) 1-Deoxy-D-xylulose 5-phosphate + Iminoglycine + Thiocarboxy-[sulfur-carrier protein] => 2-[(2R,5Z)-2-Carboxy-4-methylthiazol-5(2H)-ylidene]ethyl phosphate. 1-Deoxy-D-xylulose 5-phosphate + Iminoglycine + Thiocarboxy-[sulfur-carrier protein] <=> 2-[(2R,5Z)-2-Carboxy-4-methylthiazol-5(2H)-ylidene]ethyl phosphate + Sulfur-carrier protein + 2 H2O (R10247, EC 2.8.1.10). Catalysed by thiazole synthase: thiO (HCG51_26130).
5) 2-[(2R,5Z)-2-Carboxy-4-methylthiazol-5(2H)-ylidene]ethyl phosphate => 2-(2-Carboxy-4-methylthiazol-5-yl)ethyl phosphate. Reaction R09977. No gene is listed for this step.
6) New starting compound: Aminoimidazole ribotide => 4-Amino-2-methyl-5-(phosphooxymethyl)pyrimidine. Aminoimidazole ribotide + S-Adenosyl-L-methionine <=> 4-Amino-2-methyl-5-(phosphooxymethyl)pyrimidine + 5'-Deoxyadenosine + L-Methionine + Formate + CO (R03472, EC 4.1.99.17). Catalysed by phosphomethylpyrimidine synthase: thiC (HCG51_21915).
7) 4-Amino-2-methyl-5-(phosphooxymethyl)pyrimidine => 4-Amino-5-hydroxymethyl-2-methylpyrimidine diphosphate. ATP + 4-Amino-2-methyl-5-(phosphooxymethyl)pyrimidine <=> ADP + 4-Amino-5-hydroxymethyl-2-methylpyrimidine diphosphate (R04509, EC 2.7.4.7). Catalysed by hydroxymethylpyrimidine/phosphomethylpyrimidine kinase: thiD (HCG51_21995).
8) 4-Amino-5-hydroxymethyl-2-methylpyrimidine diphosphate + 2-(2-Carboxy-4-methylthiazol-5-yl)ethyl phosphate => Thiamin monophosphate. 4-Amino-5-hydroxymethyl-2-methylpyrimidine diphosphate + 2-(2-Carboxy-4-methylthiazol-5-yl)ethyl phosphate <=> Thiamin monophosphate + Diphosphate + CO2 (R10712, EC 2.5.1.3). Catalysed by thiamine-phosphate pyrophosphorylase: HCG51_32525.
9) Thiamin monophosphate => Thiamin diphosphate. ATP + Thiamin monophosphate <=> ADP + Thiamin diphosphate (R00617, EC 2.7.4.16). Catalysed by thiamine-monophosphate kinase: HCG51_06100.

[Thiamine salvage pathway, HMP/HET => TMP (module M00899, partly present)]
1) 5-(2-Hydroxyethyl)-4-methylthiazole => 4-Methyl-5-(2-phosphooxyethyl)thiazole. Reaction R04448. No gene is listed for this step.
2) New starting compound: 4-Amino-5-hydroxymethyl-2-methylpyrimidine => 4-Amino-2-methyl-5-(phosphooxymethyl)pyrimidine. ATP + 4-Amino-5-hydroxymethyl-2-methylpyrimidine <=> ADP + 4-Amino-2-methyl-5-(phosphooxymethyl)pyrimidine (R03471, EC 2.7.1.49). Catalysed by hydroxymethylpyrimidine/phosphomethylpyrimidine kinase: thiD.
3) 4-Amino-2-methyl-5-(phosphooxymethyl)pyrimidine => 4-Amino-5-hydroxymethyl-2-methylpyrimidine diphosphate. Reaction R04509 (thiD), as in step 7 of module M00127.
4) 4-Amino-5-hydroxymethyl-2-methylpyrimidine diphosphate + 4-Methyl-5-(2-phosphooxyethyl)thiazole => Thiamin monophosphate. 4-Amino-5-hydroxymethyl-2-methylpyrimidine diphosphate + 4-Methyl-5-(2-phosphooxyethyl)thiazole <=> Diphosphate + Thiamin monophosphate (R03223, EC 2.5.1.3). Catalysed by thiamine-phosphate pyrophosphorylase: HCG51_32525.

[Further reactions]
  Thiamin monophosphate => Thiamine. Thiamin monophosphate + H2O <=> Thiamine + Orthophosphate (R02135, EC 3.1.3.100). Catalysed by ribosome biogenesis GTPase / thiamine phosphate phosphatase: rsgA (HCG51_04970), rsgA (HCG51_07055).
  Thiamin diphosphate => Thiamin monophosphate. Thiamin diphosphate + H2O <=> Thiamin monophosphate + Orthophosphate (R00615, EC 3.6.1.-). Catalysed by ribosome biogenesis GTPase / thiamine phosphate phosphatase: rsgA.
  Thiamin diphosphate => Thiamin triphosphate. Thiamin diphosphate + ADP <=> Thiamin triphosphate + AMP (R11319, EC 2.7.4.3). Catalysed by adenylate kinase: HCG51_22565, HCG51_30520.
  Thiamine => 4-Amino-5-hydroxymethyl-2-methylpyrimidine + 5-(2-Hydroxyethyl)-4-methylthiazole. Thiamine + H2O <=> 4-Amino-5-hydroxymethyl-2-methylpyrimidine + 5-(2-Hydroxyethyl)-4-methylthiazole + H+ (R02133, EC 3.5.99.2). Catalysed by thiaminase (transcriptional activator TenA): HCG51_09985.
  4-Amino-5-aminomethyl-2-methylpyrimidine => 4-Amino-5-hydroxymethyl-2-methylpyrimidine. 4-Amino-5-aminomethyl-2-methylpyrimidine + H2O <=> 4-Amino-5-hydroxymethyl-2-methylpyrimidine + Ammonia (R09993, EC 3.5.99.2). Catalysed by thiaminase (transcriptional activator TenA): HCG51_09985.
  D-Glyceraldehyde 3-phosphate + Pyruvate => 1-Deoxy-D-xylulose 5-phosphate. Pyruvate + D-Glyceraldehyde 3-phosphate <=> 1-Deoxy-D-xylulose 5-phosphate + CO2 (R05636, EC 2.2.1.7). Catalysed by 1-deoxy-D-xylulose-5-phosphate synthase: HCG51_18640.
  [Enzyme]-cysteine + L-Cysteine => [Enzyme]-S-sulfanylcysteine. [Enzyme]-cysteine + L-Cysteine <=> [Enzyme]-S-sulfanylcysteine + L-Alanine (R07460, EC 2.8.1.7). Catalysed by cysteine desulfurase: nifS (HCG51_05800), HCG51_19105, HCG51_24425.
